LPS lipid A biosynthesis in Microbacterium laevaniformans

Class: Bacterial outer membrane biogenesis. Proteins placed by automatic annotation (unreviewed entries).

Member: glucosamine-1-phosphate N-acetyltransferase (EC 2.3.1.157); UDP-N-acetylglucosamine diphosphorylase (EC 2.7.7.23). Genes: glmU (Mlaev_01526, A0A150HF86)
  alpha-D-glucosamine 1-phosphate + acetyl-CoA = N-acetyl-alpha-D-glucosamine 1-phosphate + CoA + H(+) [RHEA:13725]
  N-acetyl-alpha-D-glucosamine 1-phosphate + UTP + H(+) = UDP-N-acetyl-alpha-D-glucosamine + diphosphate [RHEA:13509]
